Organism: Aeromonas diversa CDC 2478-85. Proteins placed by automatic annotation (unreviewed entries).

Sub-pathway: L-glutamate and succinate from L-arginine
Step 2 of 5: N-succinylarginine dihydrolase (EC 3.5.3.23). Genes: astB (G114_10980, N9V977)
  N(2)-succinyl-L-arginine + 2 H2O + 2 H(+) = N(2)-succinyl-L-ornithine + 2 NH4(+) + CO2 [RHEA:19533]
Step 4 of 5: succinylglutamate-semialdehyde dehydrogenase (EC 1.2.1.71). Genes: astD (G114_04168, N9U439)
  N-succinyl-L-glutamate 5-semialdehyde + NAD(+) + H2O = N-succinyl-L-glutamate + NADH + 2 H(+) [RHEA:10812]
Step 5 of 5: succinylglutamate desuccinylase (EC 3.5.1.96). Genes: astE (G114_10340, N9U0T9)
  N-succinyl-L-glutamate + H2O = L-glutamate + succinate [RHEA:15169]

Pathway: L-arginine degradation via AST pathway (amino-acid degradation) in Aeromonas diversa CDC 2478-85.
